Organism: Cucumis sativus L.
Source: MapMan bin assignment (PLAZA 5.0)

Genes assigned to this bin (1):
- CsaV3_7G032990

MapMan bin: Protein modification > acetylation > NatA N-terminal acetylase complex > auxiliary component NAA15
Identifier: 18.2.1.2
Parent bin: Protein modification > acetylation > NatA N-terminal acetylase complex
